AGORA2 Clostridium bolteae WAL 14578: Heme synthesis
Organism: Clostridium bolteae WAL 14578
3 reactions and 3 genes.

1. Coproporphyrinogen Oxidase (O2 Required) (CPPPGO), EC 1.3.3.3
   Coproporphyrinogen III + 2 H+ + O2 => 2 CO2 + 2 H2O + Protoporphyrinogen IX  (cytosol)
   Genes: HMPREF9472_RS03325

2. Hydroxymethylbilane Synthase (HMBS), EC 2.5.1.61, 4.3.1.8
   H2O + 4 Porphobilinogen => Hydroxymethylbilane + 4 Ammonium  (cytosol)
   Genes: HMPREF9472_RS02880

3. Uroporphyrinogen-Iii Synthase (UPP3S), EC 4.2.1.75
   Hydroxymethylbilane => H2O + Uroporphyrinogen III  (cytosol)
   Genes: HMPREF9472_RS02875

Genes: HMPREF9472_RS03325, HMPREF9472_RS02880, HMPREF9472_RS02875